Protein export - Crossiella sp. CA-258035
KEGG pathway cros03060
Organism: Crossiella sp. CA-258035 (Prokaryotes > Bacteria > Actinomycetota > Crossiella)
Genes are placed on KEGG's reference pathway by orthology. The organism may not use every step.
Class: Genetic Information Processing > Folding, sorting and degradation

## Genes
- secY (N8J89_38355): preprotein translocase subunit SecY [K03076]
- secE (N8J89_38650): preprotein translocase subunit SecE [K03073]
- secG (N8J89_14100): preprotein translocase subunit SecG [K03075]
- secD (N8J89_28980): protein translocase subunit SecD [K03072]
- secF (N8J89_28975): protein translocase subunit SecF [K03074]
- secD (N8J89_14985): protein translocase subunit SecD [K12257]
- yajC (N8J89_28985): preprotein translocase subunit YajC [K03210]
- yidC (N8J89_30695): membrane protein insertase YidC [K03217]
- yidC (N8J89_41670): membrane protein insertase YidC [K03217]
- secA (N8J89_04905): preprotein translocase subunit SecA [K03070; EC 7.4.2.8]
- N8J89_16740: hypothetical protein [K03070; EC 7.4.2.8]
- secA2 (N8J89_25165): accessory Sec system translocase SecA2 [K03070; EC 7.4.2.8]
- ffh (N8J89_33865): signal recognition particle protein [K03106; EC 3.6.5.4]
- ftsY (N8J89_33900): signal recognition particle-docking protein FtsY [K03110]
- N8J89_09430: TRC40/GET3/ArsA family transport-energizing ATPase [K01551; EC 7.3.2.7, 7.3.-.-]
- tatA (N8J89_27300): Sec-independent protein translocase subunit TatA [K03116]
- N8J89_36665: sec-independent translocase [K03117]
- tatC (N8J89_27295): twin-arginine translocase subunit TatC [K03118]
- lepB (N8J89_33815): signal peptidase I [K03100; EC 3.4.21.89]
- lepB (N8J89_35585): signal peptidase I [K03100; EC 3.4.21.89]
- lspA (N8J89_10060): signal peptidase II [K03101; EC 3.4.23.36]
- lspA (N8J89_31875): signal peptidase II [K03101; EC 3.4.23.36]
